MapMan bin: Solute transport > channels > CorA family > metal cation transporter (MRS/MGT)
Species: Aquilegia oxysepala
Database: MapMan bin assignment (PLAZA 5.0)
Identifier: 24.3.3.1
Parent bin: Solute transport > channels > CorA family

Genes assigned to this bin (8):
Aqoxy1G01005, Aqoxy3G03688, Aqoxy6G00066, Aqoxy6G00216, Aqoxy6G00402, Aqoxy6G02409, Aqoxy6G02558, Aqoxy7G03386
